Pyruvate fermentation to lactate in Vigna unguiculata

Class: Fermentation. Proteins placed by automatic annotation (unreviewed entries).

Sub-pathway: (S)-lactate from pyruvate
Step 1 of 1: L-lactate dehydrogenase (EC 1.1.1.27). Genes: DEO72_LG2g1602 (A0A4D6KYC7), DEO72_LG4g2539 (A0A4D6LSX8)
  (S)-lactate + NAD(+) = pyruvate + NADH + H(+) [RHEA:23444]
